Pathway: Carotenoid biosynthesis - Natrialbaceae archaeon AArc-T1-2
KEGG pathway nara00906
Organism: Natrialbaceae archaeon AArc-T1-2 (Prokaryotes > Archaea > Methanobacteriota > Natrarchaeobaculum)
Derived from the reference map by orthology, which does not show that the pathway is active here.
Class: Metabolism > Metabolism of terpenoids and polyketides

[Bacterioruberin biosynthesis, archaea, lycopene => bacterioruberin (module M01041, complete in this genome)]
1. Lycopene => Dihydroisopentenyldehydrorhodopin. Dimethylallyl diphosphate + Lycopene + H2O <=> Dihydroisopentenyldehydrorhodopin + Diphosphate (R12285, EC 2.5.1.150). Catalysed by lycopene elongase/hydratase (dihydrobisanhydrobacterioruberin-forming): QQ977_09755.
2. Dihydroisopentenyldehydrorhodopin => Isopentenyldehydrorhodopin. Dihydroisopentenyldehydrorhodopin + Acceptor <=> Isopentenyldehydrorhodopin + Reduced acceptor (R12708, EC 1.3.99.37). Catalysed by 1-hydroxy-2-isopentenylcarotenoid 3,4-desaturase: crtI (QQ977_09750).
3. Isopentenyldehydrorhodopin => Dihydrobisanhydrobacterioruberin. Dimethylallyl diphosphate + Isopentenyldehydrorhodopin + H2O <=> Dihydrobisanhydrobacterioruberin + Diphosphate (R12286, EC 2.5.1.150). Catalysed by lycopene elongase/hydratase (dihydrobisanhydrobacterioruberin-forming): QQ977_09755.
4. Dihydrobisanhydrobacterioruberin => Bisanhydrobacterioruberin. Dihydrobisanhydrobacterioruberin + Acceptor <=> Bisanhydrobacterioruberin + Reduced acceptor (R12709, EC 1.3.99.37). Catalysed by 1-hydroxy-2-isopentenylcarotenoid 3,4-desaturase: crtI.
5. Bisanhydrobacterioruberin => Monoanhydrobacterioruberin. Monoanhydrobacterioruberin <=> Bisanhydrobacterioruberin + H2O (R12712, EC 4.2.1.161). Catalysed by bisanhydrobacterioruberin hydratase: cruF (QQ977_09760).
6. Monoanhydrobacterioruberin => Bacterioruberin. Bacterioruberin <=> Monoanhydrobacterioruberin + H2O (R12711, EC 4.2.1.161). Catalysed by bisanhydrobacterioruberin hydratase: cruF.

[Further reactions]
Geranylgeranyl diphosphate => Prephytoene diphosphate. 2 Geranylgeranyl diphosphate <=> Diphosphate + Prephytoene diphosphate (R02065, EC 2.5.1.32). Catalysed by 15-cis-phytoene synthase: QQ977_09765.
Prephytoene diphosphate => 15-cis-Phytoene. Prephytoene diphosphate <=> Diphosphate + 15-cis-Phytoene (R04218, EC 2.5.1.32). Catalysed by 15-cis-phytoene synthase: QQ977_09765.
Prephytoene diphosphate => 15-cis-Phytoene. Prephytoene diphosphate <=> all-trans-Phytoene + Diphosphate (R07270, EC 2.5.1.32). Catalysed by 15-cis-phytoene synthase: QQ977_09765.

[Modules complete in this genome]
Bacterioruberin biosynthesis, archaea, lycopene => bacterioruberin (M01041)
